Organism: Pisum sativum
Source: MapMan bin assignment (PLAZA 5.0)

Glycinebetaine biosynthesis (2):
Psat4g055120 Psat4g014320

MapMan bin: Secondary metabolism > betaines
Identifier: 9.3
Parent bin: Secondary metabolism
Child terms with annotated genes: Secondary metabolism > betaines > glycinebetaine biosynthesis (2)
